Pyrimidine biosynthesis in Candidatus Nanosynbacter lyticus TM7x

Genome GCF_000803625.1 (Other_Bacteria); 3 of 10 orthologous groups present.

- PyrD, Dihydroorotate dehydrogenase (COG0167; EC 1.3.5.2): TM7x_RS00630 (WP_052198774.1, 391 aa)
- Adk, Adenylate kinase (COG0563; EC 2.7.4.3): TM7x_RS00745 (WP_039326924.1, 185 aa)
- Ndk, Nucleoside diphosphate kinase (COG0105; EC 2.7.4.6): TM7x_RS00470 (WP_039326829.1, 174 aa)
Not found in this genome: PyrB (COG0540), PyrC (COG0418), AllB (COG0044), PyrE (COG0461), PyrF (COG0284), PyrH (COG0528), PyrG (COG0504)
